Photosynthesis > photorespiration > serine hydroxymethyltransferase (SHM)
Arabidopsis thaliana, MapMan bin assignment (PLAZA 5.0)

Identifier: 1.3.5
Parent bin: Photosynthesis > photorespiration

Genes assigned to this bin (7):
SHM1 SHM2 SHM4 SHM3 SHM7 EDA36 SHM6
